Organism: Nitrospira defluvii. Proteins placed by automatic annotation (unreviewed entries).

Sub-pathway: pyridoxine 5'-phosphate from D-erythrose 4-phosphate
Step 4 of 5: 4-hydroxythreonine-4-phosphate dehydrogenase (EC 1.1.1.262). Genes: pdxA (NIDE0536, D8PAQ2)
  4-(phosphooxy)-L-threonine + NAD(+) = 3-amino-2-oxopropyl phosphate + CO2 + NADH [RHEA:32275]
Step 5 of 5: pyridoxine 5'-phosphate synthase (EC 2.6.99.2). Genes: pdxJ (NIDE4117, D8P8F4)
  3-amino-2-oxopropyl phosphate + 1-deoxy-D-xylulose 5-phosphate = pyridoxine 5'-phosphate + phosphate + 2 H2O + H(+) [RHEA:15265]

Pathway: pyridoxine 5'-phosphate biosynthesis (cofactor biosynthesis) in Nitrospira defluvii.
